MapMan bin: Cell wall organisation > sporopollenin > biosynthesis > tetraketide alpha-pyrone reductase (TKPR)
Species: Ceratophyllum demersum
Database: MapMan bin assignment (PLAZA 5.0)
Identifier: 21.8.1.6
Parent bin: Cell wall organisation > sporopollenin > biosynthesis

Genes assigned to this bin (1):
- CDE06G0300
